Folate transport and metabolism - Leisingera caerulea
KEGG pathway lcae04981
Organism: Leisingera caerulea (Prokaryotes > Bacteria > Alphaproteobacteria > Leisingera)
Projected from a reference pathway through KEGG orthologs, so not all of it need apply to this organism.
Class: Organismal Systems > Digestive system

Genes:
* K3721_05805: 5-formyltetrahydrofolate cyclo-ligase [K01934; EC 6.3.3.2]
* K3721_06240: dihydrofolate reductase [K00287; EC 1.5.1.3]
* K3721_01460: serine hydroxymethyltransferase [K00600; EC 2.1.2.1]
* K3721_06585: serine hydroxymethyltransferase [K00600; EC 2.1.2.1]
* K3721_16150: serine hydroxymethyltransferase [K00600; EC 2.1.2.1]
* K3721_06235: thymidylate synthase [K00560; EC 2.1.1.45]
* K3721_08360: methyltetrahydrofolate cobalamin methyltransferase [K00548; EC 2.1.1.13]
* bmt (K3721_09685): betaine--homocysteine S-methyltransferase [K00548; EC 2.1.1.13]
